Organism: Limnoglobus roseus. Proteins placed by automatic annotation (unreviewed entries).

Sub-pathway: IMP from hypoxanthine
Step 1 of 1: hypoxanthine phosphoribosyltransferase (EC 2.4.2.8). Genes: hpt (PX52LOC_05994, A0A5C1ANZ6)
  IMP + diphosphate = hypoxanthine + 5-phospho-alpha-D-ribose 1-diphosphate [RHEA:17973]
  GMP + diphosphate = guanine + 5-phospho-alpha-D-ribose 1-diphosphate [RHEA:25424]

Pathway: IMP biosynthesis via salvage pathway (purine metabolism) in Limnoglobus roseus.
